# Benzoate degradation - Pseudomonas nitroreducens
KEGG pathway pnt00362
Organism: Pseudomonas nitroreducens (Prokaryotes > Bacteria > other Gammaproteobacteria > Pseudomonas)
Derived from the reference map by orthology, which does not show that the pathway is active here.
Class: Metabolism > Xenobiotics biodegradation and metabolism

## Catechol ortho-cleavage, catechol => 3-oxoadipate (module M00568, complete in this genome)
(1) Catechol => cis,cis-Muconate. Catechol + Oxygen <=> cis,cis-Muconate (R00817, EC 1.13.11.1). Catalysed by catechol 1,2-dioxygenase: catA (G5B91_12970), catA (G5B91_16885), G5B91_23055, catA (G5B91_33245).
(2) cis,cis-Muconate <=> (S)-5-Oxo-2,5-dihydrofuran-2-acetate (R06989, EC 5.5.1.1). Catalysed by muconate cycloisomerase: G5B91_12960.
(3) (S)-5-Oxo-2,5-dihydrofuran-2-acetate <=> 2-Oxo-2,3-dihydrofuran-5-acetate (R06990, EC 5.3.3.4). Catalysed by muconolactone D-isomerase: catC (G5B91_12965).
(4) 2-Oxo-2,3-dihydrofuran-5-acetate => 3-Oxoadipate. 2-Oxo-2,3-dihydrofuran-5-acetate + H2O <=> 3-Oxoadipate (R02991, EC 3.1.1.24). Catalysed by 3-oxoadipate enol-lactonase: pcaD (G5B91_02785), pcaD (G5B91_06995), pcaD (G5B91_12995), G5B91_22690.

## Further reactions
Cyclohexane-1-carboxylate => trans-4-Hydroxycyclohexanecarboxylate. Cyclohexane-1-carboxylate + 2 Reduced ferredoxin + Oxygen + 2 H+ <=> trans-4-Hydroxycyclohexanecarboxylate + 2 Oxidized ferredoxin + H2O (R13327, EC 1.14.15.40). Catalysed by 3-phenylpropionate/trans-cinnamate dioxygenase ferredoxin reductase component: G5B91_07475, G5B91_27670; ferredoxin, 2Fe-2S: G5B91_07470, fdx (G5B91_25430).
Catechol => 2-Hydroxymuconate semialdehyde. Catechol + Oxygen <=> 2-Hydroxymuconate semialdehyde (R00816, EC 1.13.11.2). Catalysed by catechol 2,3-dioxygenase: G5B91_07415.
2-Hydroxy-2,4-pentadienoate => 4-Hydroxy-2-oxopentanoate. 2-Hydroxy-2,4-pentadienoate + H2O <=> 4-Hydroxy-2-oxopentanoate (R02601, EC 4.2.1.80). Catalysed by 2-keto-4-pentenoate hydratase: G5B91_10095; 2-oxopent-4-enoate/cis-2-oxohex-4-enoate hydratase: dmpE (G5B91_07425).
4-Hydroxy-2-oxopentanoate => Acetaldehyde + Pyruvate. Acetaldehyde + Pyruvate <=> 4-Hydroxy-2-oxopentanoate (R00750, EC 4.1.3.39). Catalysed by 4-hydroxy 2-oxovalerate aldolase: dmpG (G5B91_07435).
Acetaldehyde <=> Acetyl-CoA. Acetaldehyde + CoA + NAD+ <=> Acetyl-CoA + NADH + H+ (R00228, EC 1.2.1.10). Catalysed by acetaldehyde dehydrogenase: G5B91_07430.
2-Hydroxymuconate semialdehyde => 2-Hydroxymuconate. 2-Hydroxymuconate semialdehyde + NAD+ + H2O <=> 2-Hydroxymuconate + NADH + H+ (R02762, EC 1.2.1.85). Catalysed by aminomuconate-semialdehyde/2-hydroxymuconate-6-semialdehyde dehydrogenase: G5B91_07420.
2-Hydroxymuconate <=> gamma-Oxalocrotonate (R03966, EC 5.3.2.6). Catalysed by 4-oxalocrotonate tautomerase: G5B91_07445, G5B91_15520, G5B91_19995.
gamma-Oxalocrotonate => 2-Hydroxy-2,4-pentadienoate. gamma-Oxalocrotonate <=> 2-Hydroxy-2,4-pentadienoate + CO2 (R02602, EC 4.1.1.77). Catalysed by 2-oxo-3-hexenedioate decarboxylase: dmpH (G5B91_07440).
2-Maleylacetate => 3-Oxoadipate. 3-Oxoadipate + NAD+ <=> 2-Maleylacetate + NADH + H+ (R02988, EC 1.3.1.32). Catalysed by maleylacetate reductase: G5B91_23060.
3-Oxoadipyl-CoA => Succinyl-CoA + Acetyl-CoA. Succinyl-CoA + Acetyl-CoA <=> CoA + 3-Oxoadipyl-CoA (R00829, EC 2.3.1.16, 2.3.1.174). Catalysed by acetyl-CoA acyltransferase: G5B91_06910, G5B91_09780, fadA (G5B91_22020), G5B91_27325; 3-oxoadipyl-CoA thiolase: pcaF (G5B91_06985), pcaF (G5B91_12985), pcaF (G5B91_17205).
2-Maleylacetate => 3-Oxoadipate. 3-Oxoadipate + NADP+ <=> 2-Maleylacetate + NADPH + H+ (R02989, EC 1.3.1.32). Catalysed by maleylacetate reductase: G5B91_23060.
3,4-Dihydroxybenzoate => 3-Carboxy-cis,cis-muconate. 3,4-Dihydroxybenzoate + Oxygen <=> 3-Carboxy-cis,cis-muconate (R01631, EC 1.13.11.3). Catalysed by protocatechuate 3,4-dioxygenase, alpha subunit: pcaG (G5B91_06955), pcaG (G5B91_12905); protocatechuate 3,4-dioxygenase, beta subunit: pcaH (G5B91_06950), pcaH (G5B91_12900).
3-Carboxy-cis,cis-muconate => 2-Carboxy-2,5-dihydro-5-oxofuran-2-acetate. 2-Carboxy-2,5-dihydro-5-oxofuran-2-acetate <=> 3-Carboxy-cis,cis-muconate (R03307, EC 5.5.1.2). Catalysed by 3-carboxy-cis,cis-muconate cycloisomerase: G5B91_06990, G5B91_12990.
2-Carboxy-2,5-dihydro-5-oxofuran-2-acetate <=> 2-Oxo-2,3-dihydrofuran-5-acetate. 2-Carboxy-2,5-dihydro-5-oxofuran-2-acetate <=> 2-Oxo-2,3-dihydrofuran-5-acetate + CO2 (R03470, EC 4.1.1.44). Catalysed by 4-carboxymuconolactone decarboxylase: G5B91_05720, pcaC (G5B91_07000), pcaC (G5B91_13000), G5B91_26525.
4-Hydroxybenzoate <=> 3,4-Dihydroxybenzoate. 4-Hydroxybenzoate + Oxygen + NADPH + H+ <=> 3,4-Dihydroxybenzoate + NADP+ + H2O (R01298, EC 1.14.13.2). Catalysed by p-hydroxybenzoate 3-monooxygenase: pobA (G5B91_06935), pobA (G5B91_12885).
4-Hydroxybenzoyl-CoA => 4-Hydroxybenzoate. 4-Hydroxybenzoyl-CoA + H2O <=> 4-Hydroxybenzoate + CoA (R01301, EC 3.1.2.23). Catalysed by 4-hydroxybenzoyl-CoA thioesterase: ybgC (G5B91_24490).
Pimeloyl-CoA => 6-Carboxyhex-2-enoyl-CoA. Pimeloyl-CoA + NAD+ <=> 6-Carboxyhex-2-enoyl-CoA + NADH + H+ (R05311, EC 1.3.1.62). Catalysed by pimeloyl-CoA dehydrogenase large subunit: G5B91_00360, G5B91_15130; pimeloyl-CoA dehydrogenase small subunit: G5B91_15135.
3-Hydroxypimeloyl-CoA => 3-Oxopimeloyl-CoA. 3-Hydroxypimeloyl-CoA + NAD+ <=> 3-Oxopimeloyl-CoA + NADH + H+ (R05305, EC 1.1.1.35). Catalysed by 3-hydroxyacyl-CoA dehydrogenase / enoyl-CoA hydratase / 3-hydroxybutyryl-CoA epimerase: G5B91_11705; 3-hydroxyacyl-CoA dehydrogenase / enoyl-CoA hydratase / 3-hydroxybutyryl-CoA epimerase / enoyl-CoA isomerase: fadB (G5B91_22025); 3-hydroxyacyl-CoA dehydrogenase: G5B91_00365, G5B91_06915.
3-Oxopimeloyl-CoA => Glutaryl-CoA. 3-Oxopimeloyl-CoA + CoA <=> Glutaryl-CoA + Acetyl-CoA (R05586, EC 2.3.1.16). Catalysed by acetyl-CoA acyltransferase: G5B91_06910, G5B91_09780, fadA, G5B91_27325.
Glutaryl-CoA => Crotonoyl-CoA. Glutaryl-CoA + Electron-transferring flavoprotein <=> Crotonoyl-CoA + Reduced electron-transferring flavoprotein + CO2 (R02488, EC 1.3.8.6). Catalysed by glutaryl-CoA dehydrogenase: G5B91_30055.
Crotonoyl-CoA => (S)-3-Hydroxybutanoyl-CoA. (S)-3-Hydroxybutanoyl-CoA <=> Crotonoyl-CoA + H2O (R03026, EC 4.2.1.17). Catalysed by enoyl-CoA hydratase: G5B91_15675, G5B91_17185; 3-hydroxyacyl-CoA dehydrogenase / enoyl-CoA hydratase / 3-hydroxybutyryl-CoA epimerase: G5B91_11705; 3-hydroxyacyl-CoA dehydrogenase / enoyl-CoA hydratase / 3-hydroxybutyryl-CoA epimerase / enoyl-CoA isomerase: fadB.
(S)-3-Hydroxybutanoyl-CoA => Acetoacetyl-CoA. (S)-3-Hydroxybutanoyl-CoA + NADP+ <=> Acetoacetyl-CoA + NADPH + H+ (R01976, EC 1.1.1.157). Catalysed by 3-hydroxybutyryl-CoA dehydrogenase: G5B91_00340, G5B91_15680, paaC (G5B91_17195).
Acetoacetyl-CoA => Acetyl-CoA. 2 Acetyl-CoA <=> CoA + Acetoacetyl-CoA (R00238, EC 2.3.1.16, 2.3.1.9). Catalysed by acetyl-CoA C-acetyltransferase: G5B91_06910, G5B91_27325, G5B91_07220, G5B91_11700, G5B91_13250, G5B91_15050, G5B91_17125, G5B91_26620, G5B91_28055, G5B91_28660; acetyl-CoA acyltransferase: G5B91_06910, G5B91_09780, fadA, G5B91_27325.
3-Sulfocatechol => 2-Hydroxymuconate. 3-Sulfocatechol + Oxygen + H2O <=> 2-Hydroxymuconate + Sulfite (R07795, EC 1.13.11.2). Catalysed by catechol 2,3-dioxygenase: G5B91_07415.
Benzoate => (1R,6S)-1,6-Dihydroxycyclohexa-2,4-diene-1-carboxylate. Benzoate + NADH + H+ + Oxygen <=> (1R,6S)-1,6-Dihydroxycyclohexa-2,4-diene-1-carboxylate + NAD+ (R05621, EC 1.14.12.10). Catalysed by benzoate/toluate 1,2-dioxygenase subunit alpha: benA (G5B91_12935), benA (G5B91_33225); benzoate/toluate 1,2-dioxygenase subunit beta: benB (G5B91_12940), benB (G5B91_33230); benzoate/toluate 1,2-dioxygenase reductase component: G5B91_12945, G5B91_33235.
(1R,6S)-1,6-Dihydroxycyclohexa-2,4-diene-1-carboxylate => Catechol. (1R,6S)-1,6-Dihydroxycyclohexa-2,4-diene-1-carboxylate + NAD+ <=> Catechol + NADH + CO2 + H+ (R00813, EC 1.3.1.25). Catalysed by dihydroxycyclohexadiene carboxylate dehydrogenase: G5B91_12950, G5B91_33240.
Benzoate => (1R,6S)-1,6-Dihydroxycyclohexa-2,4-diene-1-carboxylate. Benzoate + NADPH + H+ + Oxygen <=> (1R,6S)-1,6-Dihydroxycyclohexa-2,4-diene-1-carboxylate + NADP+ (R05622, EC 1.14.12.10). Catalysed by benzoate/toluate 1,2-dioxygenase subunit alpha: benA; benzoate/toluate 1,2-dioxygenase subunit beta: benB; benzoate/toluate 1,2-dioxygenase reductase component: G5B91_12945, G5B91_33235.

## Modules complete in this genome
Benzoate degradation, benzoate => catechol / methylbenzoate => methylcatechol (M00551)
Catechol ortho-cleavage, catechol => 3-oxoadipate (M00568)
Catechol meta-cleavage, catechol => acetyl-CoA / 4-methylcatechol => propanoyl-CoA (M00569)
